Tead2
Organism: Mus musculus (translated from human by orthology)
Evidence: text mining, prediction, high-throughput screens or automatic expansion of pathway diagrams; not curated as such by hand
Identifier: P48301
Protein name: Transcriptional enhancer factor TEF-4

Text-mined or predicted regulation:
- Transcription factors without a cited paper, each regulates transcription of Tead2: Fos, Tfap2c [PAZAR, DoRothEA confidence D]